One subsystem of EMBL GEMs Sporomusa malonica DSM 5090, a genome-scale metabolic model of Sporomusa malonica DSM 5090: 8 reactions and 10 genes.
The model file names no subsystems; reactions are grouped by the subsystem or pathway that their identifiers have in BiGG, VMH, KEGG or MetaCyc, so a group may be only a fragment of its pathway.

1. L-alanine dehydrogenase, EC 1.4.1.1
   L-Alanine + H2O + NAD+ → H+ + NADH + Ammonium + Pyruvate  (cytosol)
   Genes: WP_084576981.1

2. Carboxyspermidine dehydrogenase, EC 1.5.1.43
   L-Aspartate 4-semialdehyde + H+ + NADPH + Putrescine → H2O + NADP+ + Carboxyspermidine  (cytosol)
   Genes: WP_084574913.1

3. Carboxynorspermidine decarboxylase, EC 4.1.1.96
   H+ + Carboxyspermidine → CO2 + Spermidine  (cytosol)
   Genes: WP_084574914.1

4. LL-diaminopimelate aminotransferase, EC 2.6.1.83
   LL-2,6-Diaminoheptanedioate + 2-Oxoglutarate → L-Glutamate + H+ + H2O + 2,3,4,5-Tetrahydrodipicolinate  (cytosol)
   Genes: WP_084578363.1

5. Ornithine transacetylase, EC 2.3.1.35
   N2-Acetyl-L-ornithine + L-Glutamate ⇌ N-Acetyl-L-glutamate + Ornithine  (cytosol)
   Genes: WP_084575785.1 or WP_084577098.1

6. Phenylacetate-CoA ligase (hydroxyphenylacetate), EC 6.2.1.-
   ATP + CoA + 4-Hydroxyphenylacetate → AMP + Diphosphate + 4 Hydroxyphenylacetyl CoA C29H42N7O18P3S  (cytosol)
   Genes: WP_084576298.1 or WP_084578070.1

7. Phenylacetate-CoA ligase (indoleacetate)
   ATP + CoA + Indole 3 acetate → AMP + Diphosphate + S-2-(indol-3-yl)acetyl-CoA  (cytosol)
   Genes: WP_084576298.1 or WP_084578070.1

8. Pyridoxal-5-phosphate synthase
   Glyceraldehyde 3-phosphate + L-Glutamine + Alpha-D-Ribose 5-phosphate → L-Glutamate + H+ + 3 H2O + Phosphate + Pyridoxal 5'-phosphate  (cytosol)
   Genes: WP_084574827.1 and WP_084574828.1

Subsystem: Amino Acid Metabolism